Organism: Panicum hallii
Source: MapMan bin assignment (PLAZA 5.0)

Component (1):
Pahal.9G582600

Component (2):
Pahal.1G319600, Pahal.9G445200

Component (3):
Pahal.1G009200, Pahal.3G034700, Pahal.4G312700

Component (2):
Pahal.2G347100, Pahal.6G295900

Component (1):
Pahal.8G232700

Component (1):
Pahal.1G027100

Component (1):
Pahal.5G118200

MapMan bin: Protein homeostasis > ubiquitin-proteasome system > 26S proteasome > 20S core particle > alpha-type components
Identifier: 19.2.5.1.1
Parent bin: Protein homeostasis > ubiquitin-proteasome system > 26S proteasome > 20S core particle
Child terms with annotated genes: Protein homeostasis > ubiquitin-proteasome system > 26S proteasome > 20S core particle > alpha-type components > component alpha type-1 (1); Protein homeostasis > ubiquitin-proteasome system > 26S proteasome > 20S core particle > alpha-type components > component alpha type-2 (2); Protein homeostasis > ubiquitin-proteasome system > 26S proteasome > 20S core particle > alpha-type components > component alpha type-3 (3); Protein homeostasis > ubiquitin-proteasome system > 26S proteasome > 20S core particle > alpha-type components > component alpha type-4 (2); Protein homeostasis > ubiquitin-proteasome system > 26S proteasome > 20S core particle > alpha-type components > component alpha type-5 (1); Protein homeostasis > ubiquitin-proteasome system > 26S proteasome > 20S core particle > alpha-type components > component alpha type-6 (1); Protein homeostasis > ubiquitin-proteasome system > 26S proteasome > 20S core particle > alpha-type components > component alpha type-7 (1)
